Organism: Rattus norvegicus

Inferred computationally, by protein orthology, from the curated human pathway; names of forms and residue numbers follow that pathway's proteins.

Steps:

Reaction 1: GRB7 binds phosphorylated heterodimer of ERBB2 and ERBB3
Reaction: GRB7 [cytosol] + Phosphorylated ERBB2:ERBB3 heterodimers [plasma membrane] -> NRG1/2:p-10Y-ERBB3:p-ERBB2:GRB7 [plasma membrane]
Where:
  Phosphorylated ERBB2:ERBB3 heterodimers = any of NRG1/2:p-10Y-ERBB3:p-Y-ERBB2, NRG1/2:p-10Y-ERBB3:p-Y,877-ERBB2
  NRG1/2:p-10Y-ERBB3:p-Y-ERBB2 = complex of p-Y-ERBB2 (Erbb2), NRG1/2:p-10Y-ERBB3
  p-Y-ERBB2 (Erbb2): with O4'-phospho-L-tyrosine
  NRG1/2:p-10Y-ERBB3 = complex of p-10Y-ERBB3-1 (Erbb3), NRG1/2
  p-10Y-ERBB3-1 (Erbb3): with O4'-phospho-L-tyrosine at 1328, O4'-phospho-L-tyrosine at 1054, O4'-phospho-L-tyrosine at 1197, O4'-phospho-L-tyrosine at 1199, O4'-phospho-L-tyrosine at 1222, O4'-phospho-L-tyrosine at 1224, O4'-phospho-L-tyrosine at 1260, O4'-phospho-L-tyrosine at 1262, O4'-phospho-L-tyrosine at 1276, O4'-phospho-L-tyrosine at 1289
  NRG1/2 = any of NRG2, NRG1
  NRG1/2:p-10Y-ERBB3:p-Y,877-ERBB2 = complex of p-Y,Y877-ERBB2 (Erbb2), NRG1/2:p-10Y-ERBB3
  p-Y,Y877-ERBB2 (Erbb2): with O4'-phospho-L-tyrosine, O4'-phospho-L-tyrosine at 877
  NRG1/2:p-10Y-ERBB3:p-ERBB2:GRB7 = complex of GRB7, Phosphorylated ERBB2:ERBB3 heterodimers
PMID: 9516479
Follows, from another pathway: Trans-autophosphorylation of p-Y877-ERBB2 heterodimers; Trans-autophosphorylation of ERBB2 heterodimers

Participating genes (5): Erbb2, Erbb3, Grb7, Nrg1, Nrg2

Pathway: GRB7 events in ERBB2 signaling
Reactome R-RNO-1306955

Part of: Signaling by ERBB2

PMID: 23593540, 9516479